Organism: Flavobacterium stagni. Proteins placed by automatic annotation (unreviewed entries).

Sub-pathway: AMP from IMP
Step 1 of 2: adenylosuccinate synthase (EC 6.3.4.4). Genes: purA (EQG61_05935, A0A4Q1KB23)
  IMP + L-aspartate + GTP = N(6)-(1,2-dicarboxyethyl)-AMP + GDP + phosphate + 2 H(+) [RHEA:15753]
Step 2 of 2: adenylosuccinate lyase (EC 4.3.2.2). Genes: EQG61_05165 (A0A4Q1KA19)
  (2S)-2-[5-amino-1-(5-phospho-beta-D-ribosyl)imidazole-4-carboxamido]succinate = 5-amino-1-(5-phospho-beta-D-ribosyl)imidazole-4-carboxamide + fumarate [RHEA:23920]
  N(6)-(1,2-dicarboxyethyl)-AMP = fumarate + AMP [RHEA:16853]

Pathway: AMP biosynthesis via de novo pathway (purine metabolism) in Flavobacterium stagni.
